L-arginine biosynthesis in Shewanella halifaxensis HAW-EB4

Class: Amino-acid biosynthesis. Proteins placed by automatic annotation (unreviewed entries).

Sub-pathway: N(2)-acetyl-L-ornithine from L-glutamate
Step 1 of 4: amino-acid N-acetyltransferase (EC 2.3.1.1). Genes: argA (Shal_0432, B0TQL4)
  L-glutamate + acetyl-CoA = N-acetyl-L-glutamate + CoA + H(+) [RHEA:24292]
Step 4 of 4: acetylornithine transaminase (EC 2.6.1.11). Genes: argD (Shal_3610, B0TU40)
  N(2)-acetyl-L-ornithine + 2-oxoglutarate = N-acetyl-L-glutamate 5-semialdehyde + L-glutamate [RHEA:18049]

Sub-pathway: carbamoyl phosphate from bicarbonate
Step 1 of 1: carbamoyl-phosphate synthase (glutamine-hydrolyzing) (EC 6.3.5.5). Genes: carA (Shal_3162, B0TQB7)
  hydrogencarbonate + L-glutamine + 2 ATP + H2O = carbamoyl phosphate + L-glutamate + 2 ADP + phosphate + 2 H(+) [RHEA:18633]
  L-glutamine + H2O = L-glutamate + NH4(+) [RHEA:15889]
Step 1 of 1: carbamoyl-phosphate synthase (glutamine-hydrolyzing) (EC 6.3.5.5); carbamoyl-phosphate synthase (ammonia) (EC 6.3.4.16). Genes: carB (Shal_3161, B0TQB6)
  hydrogencarbonate + L-glutamine + 2 ATP + H2O = carbamoyl phosphate + L-glutamate + 2 ADP + phosphate + 2 H(+) [RHEA:18633]
  hydrogencarbonate + NH4(+) + 2 ATP = carbamoyl phosphate + 2 ADP + phosphate + 2 H(+) [RHEA:18029]
